L-arginine biosynthesis in Ligilactobacillus saerimneri 30a

Class: Amino-acid biosynthesis. Proteins placed by automatic annotation (unreviewed entries).

Sub-pathway: carbamoyl phosphate from bicarbonate
Step 1 of 1: carbamoyl-phosphate synthase (glutamine-hydrolyzing) (EC 6.3.5.5). Genes: carA (D271_06005, M5J798)
  hydrogencarbonate + L-glutamine + 2 ATP + H2O = carbamoyl phosphate + L-glutamate + 2 ADP + phosphate + 2 H(+) [RHEA:18633]
  L-glutamine + H2O = L-glutamate + NH4(+) [RHEA:15889]
Step 1 of 1: carbamoyl-phosphate synthase (glutamine-hydrolyzing) (EC 6.3.5.5); carbamoyl-phosphate synthase (ammonia) (EC 6.3.4.16). Genes: carB (D271_06000, M5J412)
  hydrogencarbonate + L-glutamine + 2 ATP + H2O = carbamoyl phosphate + L-glutamate + 2 ADP + phosphate + 2 H(+) [RHEA:18633]
  hydrogencarbonate + NH4(+) + 2 ATP = carbamoyl phosphate + 2 ADP + phosphate + 2 H(+) [RHEA:18029]

Not placed at a step:
Other members. Genes: argR (D271_06455, M5J6D3), argR (D271_07055, M5J6H4)
